Organism: Virgibacillus halodenitrificans Bac324, genome GCF_003667805.1 (Bacilli); 2 of 11 orthologous groups of one pathway present.

- EccE, Type VII secretion system protein EccE (COG6050): D9778_RS12415 (WP_060680259.1, 130 aa)
- EssA, Type VII secretion system protein EssA/YueC (COG6051): D9778_RS12100 (WP_060681085.1, 151 aa)
Not found in this genome: EccA (COG1223), EccB (COG6049), EccC (COG6062), EspE (COG6052), EspF (COG6053), EspG (COG6054), EspH (COG6055), EspJ (COG6056), EspK (COG6057)

Pathway or system: Type VII secretion system.
